A KEGG organism pathway
Organism: Thermoanaerobacterium saccharolyticum (Prokaryotes > Bacteria > Clostridia > Thermoanaerobacterium)
The steps and any description are KEGG's general ones. This genome's genes are matched to them by orthology.

## Reactions
  di-trans,poly-cis-Undecaprenyl diphosphate => di-trans,poly-cis-Undecaprenyl phosphate. di-trans,poly-cis-Undecaprenyl diphosphate + H2O <=> di-trans,poly-cis-Undecaprenyl phosphate + Orthophosphate (R05627, EC 3.6.1.27). Catalysed by undecaprenyl-diphosphatase: Tsac_1604; undecaprenyl-diphosphatase: Tsac_0790, Tsac_0085.
  UDP-N-acetyl-D-glucosamine + di-trans,poly-cis-Undecaprenyl phosphate => N-Acetyl-alpha-D-glucosaminyl-diphospho-ditrans,octacis-undecaprenol. UDP-N-acetyl-D-glucosamine + di-trans,poly-cis-Undecaprenyl phosphate <=> N-Acetyl-alpha-D-glucosaminyl-diphospho-ditrans,octacis-undecaprenol + UMP (R12859, EC 2.7.8.33). Catalysed by UDP-GlcNAc:undecaprenyl-phosphate/decaprenyl-phosphate GlcNAc-1-phosphate transferase: Tsac_0314, Tsac_1913.
  N-Acetyl-alpha-D-glucosaminyl-diphospho-ditrans,octacis-undecaprenol + UDP-N-acetyl-D-mannosamine => N-Acetyl-beta-D-mannosaminyl-(1->4)-N-acetyl-alpha-D-glucosaminyl-diphospho-ditrans,octacis-undecaprenol. UDP-N-acetyl-D-mannosamine + N-Acetyl-alpha-D-glucosaminyl-diphospho-ditrans,octacis-undecaprenol <=> N-Acetyl-beta-D-mannosaminyl-(1->4)-N-acetyl-alpha-D-glucosaminyl-diphospho-ditrans,octacis-undecaprenol + UDP (R06129, EC 2.4.1.187). Catalysed by N-acetylglucosaminyldiphosphoundecaprenol N-acetyl-beta-D-mannosaminyltransferase: Tsac_1146.
  UDP-D-glucose + 1,2-Diacyl-sn-glycerol => beta-Glc-DAG. UDP-D-glucose + 1,2-Diacyl-sn-glycerol <=> UDP + beta-Glc-DAG (R12898, EC 2.4.1.315). Catalysed by processive 1,2-diacylglycerol beta-glucosyltransferase: Tsac_0789.
  UDP-D-glucose + beta-Glc-DAG => Glc2-DAG. UDP-D-glucose + beta-Glc-DAG <=> UDP + Glc2-DAG (R12899, EC 2.4.1.315). Catalysed by processive 1,2-diacylglycerol beta-glucosyltransferase: Tsac_0789.

## Other genes on the map
  Tsac_0579: cell envelope-related transcriptional attenuator [K01005; EC 2.7.8.-]

This pathway is Teichoic acid biosynthesis - Thermoanaerobacterium saccharolyticum.
KEGG pathway tsh00552
Class: Metabolism > Glycan biosynthesis and metabolism
